A KEGG organism pathway
Organism: Centruroides vittatus (striped bark scorpion) (Eukaryotes > Animals > other Arthropods > Chelicerates)
Genes are placed on KEGG's reference pathway by orthology. The organism may not use every step.
Only part of this genome's gene assignments is listed here.

## Reactions
* Riboflavin => FMN. ATP + Riboflavin <=> ADP + FMN (R00549, EC 2.7.1.26). Catalysed by riboflavin kinase: Rfk (136987104).
* FMN => Riboflavin. FMN + H2O <=> Riboflavin + Orthophosphate (R00548, EC 3.1.3.2). Catalysed by low molecular weight phosphotyrosine protein phosphatase: 136984050.
* Riboflavin => Reduced riboflavin. Reduced riboflavin + NADP+ <=> Riboflavin + NADPH + H+ (R05707, EC 1.5.1.30). Catalysed by biliverdin reductase / flavin reductase: 136978293.
* FAD => FADH2. FAD + NADPH + H+ <=> FADH2 + NADP+ (R09520, EC 1.5.1.30). Catalysed by biliverdin reductase / flavin reductase: 136978293.

This pathway is Riboflavin metabolism - Centruroides vittatus (striped bark scorpion).
KEGG pathway cvs00740
Class: Metabolism > Metabolism of cofactors and vitamins
